Threonine and Lysine Metabolism in Lachnoclostridium phocaeense Marseille P3177
Subsystem of EMBL GEMs Lachnoclostridium phocaeense Marseille P3177, a genome-scale metabolic model of Lachnoclostridium phocaeense Marseille P3177. It holds 12 reactions and 17 genes.
The model file names no subsystems; reactions are grouped by the subsystem or pathway that their identifiers have in BiGG, VMH, KEGG or MetaCyc, so a group may be only a fragment of its pathway.

1. Aspartate kinase, EC 2.7.2.4
   L-Aspartate + ATP <=> 4-Phospho-L-aspartate + ADP  (cytosol)
   Genes: WP_076777409.1 or WP_076780733.1

2. L-allo-threonine dehydrogenase, EC 1.1.1.381
   L-Allo-threonine + NADP+ <=> L-2-Amino-3-oxobutanoate + H+ + NADPH  (cytosol)
   Genes: WP_076777426.1

3. Homoserine dehydrogenase (NADPH), EC 1.1.1.3
   L-Homoserine + NADP+ <=> L-Aspartate 4-semialdehyde + H+ + NADPH  (cytosol)
   Genes: WP_076776624.1 or WP_076777099.1

4. Dihydrodipicolinate synthase
   L-Aspartate 4-semialdehyde + Pyruvate => 2,3-Dihydrodipicolinate + H+ + 2 H2O  (cytosol)
   Genes: WP_076776609.1

5. Dihydrodipicolinate reductase (NADPH), EC 1.3.1.26
   2,3-Dihydrodipicolinate + H+ + NADPH => NADP+ + 2,3,4,5-Tetrahydrodipicolinate  (cytosol)
   Genes: WP_076776611.1 or WP_076778521.1

6. Tetrahydrodipicolinate succinylase, EC 2.3.1.117
   H2O + Succinyl-CoA + 2,3,4,5-Tetrahydrodipicolinate => CoA + N-Succinyl-2-L-amino-6-oxoheptanedioate  (cytosol)
   Genes: WP_076779543.1 or WP_076780717.1

7. Succinyldiaminopimelate transaminase, EC 2.6.1.17
   2-Oxoglutarate + N-Succinyl-LL-2,6-diaminoheptanedioate <=> L-Glutamate + N-Succinyl-2-L-amino-6-oxoheptanedioate  (cytosol)
   Genes: WP_076776564.1 or WP_076777621.1

8. Succinyl-diaminopimelate desuccinylase, EC 3.5.1.18
   H2O + N-Succinyl-LL-2,6-diaminoheptanedioate => LL-2,6-Diaminoheptanedioate + Succinate  (cytosol)

9. Diaminopimelate epimerase, EC 5.1.1.7
   LL-2,6-Diaminoheptanedioate <=> Meso-2,6-Diaminoheptanedioate  (cytosol)
   Genes: WP_076776208.1

10. Diaminopimelate decarboxylase, EC 4.1.1.20
   Meso-2,6-Diaminoheptanedioate + H+ => CO2 + L-Lysine  (cytosol)
   Genes: WP_076777284.1

11. Lysine decarboxylase, EC 4.1.1.18
   H+ + L-Lysine => 1,5-Diaminopentane + CO2  (cytosol)
   Genes: WP_076780022.1 or WP_076780413.1

12. Threonine synthase, EC 4.2.3.1
   H2O + O-Phospho-L-homoserine => Phosphate + L-Threonine  (cytosol)
   Genes: WP_076780702.1

Genes: WP_076777409.1, WP_076780733.1, WP_076777426.1, WP_076777284.1, WP_076776208.1, WP_076776611.1, WP_076778521.1, WP_076776609.1, WP_076776624.1, WP_076777099.1, WP_076780022.1, WP_076780413.1, WP_076776564.1, WP_076777621.1, WP_076779543.1, WP_076780717.1, WP_076780702.1